Viral carcinogenesis - Camelus ferus (Wild Bactrian camel)
KEGG pathway cfr05203
Organism: Camelus ferus (Wild Bactrian camel) (Eukaryotes > Animals > Mammals > Artiodactyla)
Genes are placed on KEGG's reference pathway by orthology. The organism may not use every step.
Class: Human Diseases > Cancer: overview

There is a strong association between viruses and the development of human malignancies. We now know that at least six human viruses, Epstein-Barr virus (EBV), hepatitis B virus (HBV), hepatitis C virus (HCV), human papilloma virus (HPV), human T-cell lymphotropic virus (HTLV-1) and Kaposi's associated sarcoma virus (KSHV) contribute to 10-15% of the cancers worldwide. Via expression of many potent oncoproteins, these tumor viruses promote an aberrant cell-proliferation via modulating cellular cell-signaling pathways and escape from cellular defense system such as blocking apoptosis. Human tumor virus oncoproteins can also disrupt pathways that are necessary for the maintenance of the integrity of host cellular genome. Viruses that encode such activities can contribute to initiation as well as progression of human cancers.

## Interactions and regulation (reference wiring, genes placed by orthology)
Key: -> activation, -| inhibition, => induced expression, =| repressed expression, --- binding, -+- dissociation, ..> indirect effect, -/- lost interaction, ... state change.
MDM2 -| TP53
EP300/CREBBP -| TP53
PSMC1 -| RB1

## Genes
SRC (102520048): proto-oncogene tyrosine-protein kinase Src isoform X1 [K05704; EC 2.7.10.2]
HRAS (102524334): GTPase HRas isoform X1 [K02833]
KRAS (102516372): GTPase KRas isoform X1 [K07827]
NRAS (102509562): GTPase NRas [K07828]
MAPK1 (102517586): mitogen-activated protein kinase 1 [K04371; EC 2.7.11.24]
MAPK3 (102521659): mitogen-activated protein kinase 3 [K04371; EC 2.7.11.24]
CREB1 (102508765): cyclic AMP-responsive element-binding protein 1 isoform X1 [K05870]
ATF2 (102512476): cyclic AMP-dependent transcription factor ATF-2 [K04450]
ATF4 (102508076): cyclic AMP-dependent transcription factor ATF-4 [K04374]
CREB3L2 (102510171): cyclic AMP-responsive element-binding protein 3-like protein 2 [K09048]
CREB3L1 (102516625): cyclic AMP-responsive element-binding protein 3-like protein 1 [K09048]
CREB3L3 (102511454): cyclic AMP-responsive element-binding protein 3-like protein 3 isoform X1 [K09048]
CREB3L4 (102516586): cyclic AMP-responsive element-binding protein 3-like protein 4 isoform X2 [K09048]
CREB3 (102510394): LOW QUALITY PROTEIN: cyclic AMP-responsive element-binding protein 3 [K09048]
CREB5 (102514154): cyclic AMP-responsive element-binding protein 5 isoform X2 [K09047]
ATF6B (102521467): cyclic AMP-dependent transcription factor ATF-6 beta [K09049]
DDB1 (102524200): DNA damage-binding protein 1 [K10610]
YWHAQ (102509055): 14-3-3 protein theta [K16197]
YWHAB (102513317): 14-3-3 protein beta/alpha [K16197]
YWHAZ (102516588): 14-3-3 protein zeta/delta [K16197]
YWHAE (102513261): 14-3-3 protein epsilon isoform X1 [K06630]
102524496: LOW QUALITY PROTEIN: 14-3-3 protein epsilon-like [K06630]
YWHAG (102509328): 14-3-3 protein gamma [K16198]
YWHAH (102518929): LOW QUALITY PROTEIN: 14-3-3 protein eta [K16198]
116661575: 14-3-3 protein eta-like [K16198]
JAK1 (102519873): tyrosine-protein kinase JAK1 [K11217; EC 2.7.10.2]
STAT3 (102520228): signal transducer and activator of transcription 3 isoform X4 [K04692]
102520794: signal transducer and activator of transcription 5A [K11223]
STAT5B (102511001): signal transducer and activator of transcription 5B isoform X1 [K11224]
CASP3 (102520133): caspase-3 [K02187; EC 3.4.22.56]
HPN (102522484): serine protease hepsin [K08665; EC 3.4.21.106]
PIK3CA (102523502): phosphatidylinositol 4,5-bisphosphate 3-kinase catalytic subunit alpha isoform [K00922; EC 2.7.1.153]
PIK3CD (102518643): LOW QUALITY PROTEIN: phosphatidylinositol 4,5-bisphosphate 3-kinase catalytic subunit delta isoform [K00922; EC 2.7.1.153]
PIK3CB (102519994): phosphatidylinositol 4,5-bisphosphate 3-kinase catalytic subunit beta isoform [K00922; EC 2.7.1.153]
PIK3R2 (102513205): phosphatidylinositol 3-kinase regulatory subunit beta isoform X1 [K02649]
102505690: phosphoinositide-3-kinase regulatory subunit alpha/beta/delta [K02649]
PIK3R1 (102520923): phosphatidylinositol 3-kinase regulatory subunit alpha isoform X2 [K02649]
RELA (102506204): transcription factor p65 isoform X1 [K04735]
REL (102506769): proto-oncogene c-Rel isoform X1 [K09254]
NFKB2 (102515933): nuclear factor NF-kappa-B p100 subunit isoform X1 [K04469]
NFKB1 (102505905): nuclear factor NF-kappa-B p105 subunit isoform X1 [K02580]
TP53 (102524476): cellular tumor antigen p53 [K04451]
CCNE1 (102516466): G1/S-specific cyclin-E1 [K06626]
CCNE2 (102512815): G1/S-specific cyclin-E2 isoform X1 [K06626]
CDK2 (102504649): cyclin-dependent kinase 2 isoform X1 [K02206; EC 2.7.11.22]
EGR2 (102515722): E3 SUMO-protein ligase EGR2 isoform X1 [K12496]
EGR3 (102503978): early growth response protein 3 isoform X1 [K12497]
VDAC3 (102509027): voltage-dependent anion-selective channel protein 3 isoform X1 [K15041]
LTBR (102508408): LOW QUALITY PROTEIN: tumor necrosis factor receptor superfamily member 3 [K03159]
102520119: nuclear autoantigen Sp-100 isoform X1 [K15413]
HNRNPK (102508443): heterogeneous nuclear ribonucleoprotein K isoform X1 [K12886]
CDKN1A (102509404): cyclin-dependent kinase inhibitor 1 isoform X2 [K06625]
102507410: ATP-dependent RNA helicase DDX3X isoform X1 [K11594; EC 5.6.2.7]
DDX3X (102507753): ATP-dependent RNA helicase DDX3X isoform X1 [K11594; EC 5.6.2.7]
EIF2AK2 (102517994): interferon-induced, double-stranded RNA-activated protein kinase isoform X1 [K16195; EC 2.7.11.1]
PRKACA (102508985): cAMP-dependent protein kinase catalytic subunit alpha [K04345; EC 2.7.11.11]
PRKACB (102506255): cAMP-dependent protein kinase catalytic subunit beta isoform X1 [K04345; EC 2.7.11.11]
102511026: histone H2B type 3-B [K11252]
106728472: late histone H2B.L4 [K11252]
102519391: histone H2B type 1-J [K11252]
102523067: histone H2B type 1-C/E/F/G/I [K11252]
102519152: histone H2B type 1-K isoform X2 [K11252]
102523825: histone H2B type 1-M [K11252]
102524608: histone H2B type 1-C/E/F/G/I [K11252]
102522043: histone H2B type 1-C/E/F/G/I [K11252]
102506225: histone H2B type 1-B [K11252]
102508854: histone H2B type 1-A [K11252]
102509091: histone H2B type 1-A [K11252]
102522749: histone H2B type 2-E [K11252]
102521984: histone H2B type 2-E [K11252]
102511140: histone H2B type 1-L [K11252]
102519222: histone H2B type F-M [K11252]
102521143: histone H2B type 1-C/E/F/G/I [K11252]
102522118: histone H2B type 1-N [K11252]
102521879: histone H2B type 1-C/E/F/G/I [K11252]
102520665: histone H2B type 1-C/E/F/G/I [K11252]
102520902: histone H2B type 2-F isoform X13 [K11252]
102523577: histone H2B type 1-C/E/F/G/I [K11252]
116658355: histone H2B type 1-C/E/F/G/I-like [K11252]
116658758: histone H2B type 2-E [K11252]
116661879: histone H2B type F-M-like [K11252]
116661880: histone H2B type F-M-like [K11252]
106729281: histone H4 [K11254]
102519874: histone H4 [K11254]
102521077: histone H4 [K11254]
102520673: histone H4 [K11254]
102510912: histone H4 [K11254]
106730926: histone H4 [K11254]
102522810: LOW QUALITY PROTEIN: histone H4 [K11254]
116658356: histone H4 [K11254]
102512073: ferritin light chain isoform X1 [K02159]
GRB2 (102515306): growth factor receptor-bound protein 2 [K04364]
TRADD (102508761): tumor necrosis factor receptor type 1-associated DEATH domain protein [K03171]
CDK1 (102511381): cyclin-dependent kinase 1 [K02087; EC 2.7.11.22, 2.7.11.23]
TBPL2 (102522130): TATA box-binding protein-like protein 2 [K03120]
TBPL1 (102516470): TATA box-binding protein-like protein 1 isoform X1 [K03120]
TBP (102523054): TATA-box-binding protein [K03120]
USP7 (102504036): ubiquitin carboxyl-terminal hydrolase 7 isoform X1 [K11838; EC 3.4.19.12]
MDM2 (102522420): E3 ubiquitin-protein ligase Mdm2 isoform X1 [K06643; EC 2.3.2.27]
RBPJ (102513913): recombining binding protein suppressor of hairless isoform X4 [K06053]
RBPJL (102518246): recombining binding protein suppressor of hairless-like protein isoform X1 [K06053]
SNW1 (102511967): SNW domain-containing protein 1 [K06063]
GTF2H1 (102520989): general transcription factor IIH subunit 1 [K03141]
102503506: general transcription factor IIH subunit 2 [K03142]
GTF2H3 (102519696): general transcription factor IIH subunit 3 isoform X1 [K03143]
GTF2H4 (102508101): general transcription factor IIH subunit 4 isoform X1 [K03144]
GTF2E1 (102507107): general transcription factor IIE subunit 1 [K03136]
GTF2E2 (102519548): transcription initiation factor IIE subunit beta isoform X1 [K03137]
SND1 (102505025): staphylococcal nuclease domain-containing protein 1 [K15979]
EP300 (102515619): histone acetyltransferase p300 [K04498; EC 2.3.1.48]
CREBBP (102505509): CREB-binding protein [K04498; EC 2.3.1.48]
GTF2B (102522491): transcription initiation factor IIB [K03124]
CCND1 (102518309): G1/S-specific cyclin-D1 [K04503]
CCND2 (116661359): G1/S-specific cyclin-D2 [K10151]
CCND3 (102524562): G1/S-specific cyclin-D3 isoform X1 [K10152]
CDK6 (102520456): cyclin-dependent kinase 6 isoform X1 [K02091; EC 2.7.11.22]
CCNA2 (102513162): cyclin-A2 [K06627]
CCNA1 (102517118): cyclin-A1 [K06627]
SKP2 (102523584): S-phase kinase-associated protein 2 isoform X1 [K03875]
MRPS18B (102504626): 28S ribosomal protein S18b, mitochondrial [K16174]
TRAF1 (102511048): TNF receptor-associated factor 1 isoform X1 [K03172]
TRAF2 (102511649): TNF receptor-associated factor 2 isoform X1 [K03173; EC 2.3.2.27]
TRAF3 (102515034): TNF receptor-associated factor 3 isoform X1 [K03174]
TRAF5 (102507430): TNF receptor-associated factor 5 isoform X1 [K09849]
JAK3 (102503866): tyrosine-protein kinase JAK3 [K11218; EC 2.7.10.2]
LYN (102515625): tyrosine-protein kinase Lyn isoform X2 [K05854; EC 2.7.10.2]
102521769: LOW QUALITY PROTEIN: tyrosine-protein kinase SYK-like [K05855; EC 2.7.10.2]
SYK (102504839): tyrosine-protein kinase SYK isoform X1 [K05855; EC 2.7.10.2]
ATP6V0D1 (102505274): V-type proton ATPase subunit d 1 [K02146]
ATP6V0D2 (102509234): LOW QUALITY PROTEIN: V-type proton ATPase subunit d 2 [K02146]
UBE3A (102517704): ubiquitin-protein ligase E3A isoform X1 [K10587; EC 2.3.2.26]
DLG1 (102508504): disks large homolog 1 isoform X1 [K12076]
SCRIB (102521750): protein scribble homolog isoform X1 [K16175]
PXN (102517844): paxillin isoform X1 [K05760]
BAK1 (102513729): bcl-2 homologous antagonist/killer isoform X1 [K14021]
IRF3 (102506077): interferon regulatory factor 3 isoform X1 [K05411]
PSMC1 (102519658): 26S proteasome regulatory subunit 4 [K03062]
RB1 (102516870): retinoblastoma-associated protein isoform X1 [K06618]
RBL1 (102509030): retinoblastoma-like protein 1 isoform X1 [K04681]
RBL2 (102524019): retinoblastoma-like protein 2 [K16332]
CDKN1B (102518884): cyclin-dependent kinase inhibitor 1B [K06624]
UBR4 (102505987): E3 ubiquitin-protein ligase UBR4 isoform X8 [K10691; EC 2.3.2.27]
JUN (102516943): transcription factor AP-1 [K04448]
CHD4 (102507650): chromodomain-helicase-DNA-binding protein 4 isoform X1 [K11643; EC 5.6.2.-]
HDAC1 (102508320): histone deacetylase 1 [K06067; EC 3.5.1.98]
HDAC2 (102504100): histone deacetylase 2 [K06067; EC 3.5.1.98]
HDAC3 (102511155): histone deacetylase 3 [K11404; EC 3.5.1.98]
HDAC4 (102503564): histone deacetylase 4 isoform X1 [K11406; EC 3.5.1.98]
HDAC5 (102514257): histone deacetylase 5 isoform X1 [K11406; EC 3.5.1.98]
HDAC6 (102507599): histone deacetylase 6 isoform X1 [K11407; EC 3.5.1.98]
HDAC7 (102524559): histone deacetylase 7 isoform X1 [K11408; EC 3.5.1.98]
HDAC8 (102505871): histone deacetylase 8 isoform X1 [K11405; EC 3.5.1.98]
HDAC9 (102517408): histone deacetylase 9 isoform X2 [K11409; EC 3.5.1.98]
HDAC10 (102519541): polyamine deacetylase HDAC10 isoform X1 [K18671; EC 3.5.1.98]
HDAC11 (106729042): histone deacetylase 11 isoform X1 [K11418; EC 3.5.1.98]
PKM (102512285): pyruvate kinase PKM isoform X1 [K00873; EC 2.7.1.40]
IRF9 (102520142): interferon regulatory factor 9 [K04693]
DNAJA3 (102504233): dnaJ homolog subfamily A member 3, mitochondrial isoform X2 [K09504]
KAT2A (102511960): histone acetyltransferase KAT2A isoform X1 [K06062; EC 2.3.1.48]
KAT2B (102517009): histone acetyltransferase KAT2B isoform X1 [K06062; EC 2.3.1.48]
GTF2A1 (102506145): transcription initiation factor IIA subunit 1 [K03122]
GTF2A1L (102514728): TFIIA-alpha and beta-like factor [K03122]
GTF2A2 (102524340): transcription initiation factor IIA subunit 2 [K03123]
SRF (102509790): serum response factor [K04378]
IKBKG (102519782): NF-kappa-B essential modulator isoform X1 [K07210]
NFKBIA (102519409): NF-kappa-B inhibitor alpha [K04734]
RASA2 (102513532): ras GTPase-activating protein 2 isoform X1 [K08053]
CDC42 (102514486): cell division control protein 42 homolog isoform X1 [K04393]
RAC1 (102516893): ras-related C3 botulinum toxin substrate 1 isoform X1 [K04392]
RHOA (102507993): transforming protein RhoA [K04513]
GSN (102509621): gelsolin isoform X1 [K05768]
SCIN (102517601): adseverin [K05768]
ACTN4 (102511098): alpha-actinin-4 isoform X6 [K05699]
ACTN1 (102515180): alpha-actinin-1 isoform X1 [K05699]
CDK4 (102522300): cyclin-dependent kinase 4 [K02089; EC 2.7.11.22]
102517211: cyclin-dependent kinase inhibitor 2A [K06621]
CDKN2B (116663067): cyclin-dependent kinase 4 inhibitor B [K04685]
CHEK1 (102505566): serine/threonine-protein kinase Chk1 [K02216; EC 2.7.11.1]
CDC20 (102509070): cell division cycle protein 20 homolog [K03363]
MAD1L1 (106729464): mitotic spindle assembly checkpoint protein MAD1 isoform X1 [K06679]
VAC14 (102514924): protein VAC14 homolog isoform X1 [K15305]
RANBP1 (102521255): ran-specific GTPase-activating protein [K15306]
POLB (102508539): LOW QUALITY PROTEIN: DNA polymerase beta [K02330; EC 2.7.7.7, 4.2.99.-]
IRF7 (116666573): interferon regulatory factor 7 [K09447]
IL6ST (102511873): interleukin-6 receptor subunit beta [K05060]
CCR5 (102511990): C-C chemokine receptor type 5 [K04180]
CCR8 (102513331): C-C chemokine receptor type 8 [K04183]
CCR3 (102511498): C-C chemokine receptor type 3 [K04178]
CCR4 (102518584): C-C chemokine receptor type 4 [K04179]
MAPKAPK2 (102508766): MAP kinase-activated protein kinase 2 [K04443; EC 2.7.11.1]
CASP8 (102508224): caspase-8 [K04398; EC 3.4.22.61]
BAD (102523295): bcl2-associated agonist of cell death isoform X2 [K02158]
PMAIP1 (106729352): phorbol-12-myristate-13-acetate-induced protein 1 [K10131]
C3 (102512172): complement C3 [K03990]
102504730: patr class I histocompatibility antigen, B-1 alpha chain isoform X1 [K06751]
102507402: H-2 class I histocompatibility antigen, Q10 alpha chain [K06751]
102508006: BOLA class I histocompatibility antigen, alpha chain BL3-7 isoform X1 [K06751]
102516242: HLA class I histocompatibility antigen, B alpha chain-like isoform X1 [K06751]
102517613: patr class I histocompatibility antigen, A-126 alpha chain-like isoform X1 [K06751]
106730534: saoe class I histocompatibility antigen, A alpha chain-like isoform X1 [K06751]
116658362: BOLA class I histocompatibility antigen, alpha chain BL3-7-like isoform X1 [K06751]
116658363: LOW QUALITY PROTEIN: class I histocompatibility antigen, Gogo-B*0102 alpha chain-like [K06751]

## Related pathways
Basal transcription factors; PPAR signaling pathway; MAPK signaling pathway; Chemokine signaling pathway; NF-kappa B signaling pathway; Cell cycle; p53 signaling pathway; Lysosome; PI3K-Akt signaling pathway; Apoptosis; JAK-STAT signaling pathway; B cell receptor signaling pathway; Regulation of actin cytoskeleton; Hepatitis C; Hepatitis B; Human papillomavirus infection; Human T-cell leukemia virus 1 infection; Kaposi sarcoma-associated herpesvirus infection; Epstein-Barr virus infection
